A KEGG organism pathway
Organism: Salvelinus sp. IW2-2015 (Arctic char) (Eukaryotes > Animals > Fishes > other Teleostei)
The steps and any description are KEGG's general ones. This genome's genes are matched to them by orthology.

[Interactions and regulation (reference wiring, genes placed by orthology)]
- 111950763 [INS]/111967220 [INS]/111981304 [INS] activates igf1r/111952526 [IGF1R].
- 111951443 [IGF1]/111982846 [IGF1] activates igf1r/111952526 [IGF1R].
- Progesterone is linked to pgr, ar group (ar, 111950383 [AR], 112071008 [AR], 112073522 [AR]) and aurka (relation type not given).
- aurka activates cpeb1a group (cpeb1a, 111950300 [CPEB], 111951796 [CPEB], 111972294 [CPEB], 111975567 [CPEB], 111977725 [CPEB], 111981957 [CPEB], 112073487 [CPEB], 112076665 [CPEB]) by phosphorylation.
- prkacba group (prkacba, 111979502 [PKA], 112071492 [PKA], 112077218 [PKA], 112079295 [PKA]) inhibits 111964299 [CDC25C] by phosphorylation.
- 111964299 [CDC25C] activates 111951914 [CDK1]/111978426 [CDK1] by dephosphorylation.
- mos inhibits pkmyt1 by phosphorylation.
- pkmyt1 inhibits 111951914 [CDK1]/111978426 [CDK1] by phosphorylation.
- 111981455 [C3H-4] inhibits fbxo5/111978760 [FBXO5].
- fbxo5/111978760 [FBXO5] inhibits cdc20.
- mapk3/111971459 [ERK] activates rps6ka1 group (rps6ka1, 111950601 [RPS6KA], 111964289 [RPS6KA], 111968118 [RPS6KA], 111968930 [RPS6KA], 111978824 [RPS6KA]) by phosphorylation.
- rps6ka1 group activates 111954243 [BUB1]/111973114 [BUB1] by phosphorylation.
- rps6ka1 group inhibits pkmyt1 by phosphorylation.
- 111954243 [BUB1]/111973114 [BUB1] activates mad2l2/111955441 [MAD2]/111960012 [MAD2].
- 111954243 [BUB1]/111973114 [BUB1] acts indirectly on sgo1.
- mad2l2/111955441 [MAD2]/111960012 [MAD2] inhibits anapc1 group (anapc1, anapc2, cdc27, anapc4, anapc5, cdc16, anapc7, anapc10, anapc11, cdc26, anapc13, anapc15, anapc16, 111963997 [APC2], 111959659 [APC6], 111974498 [APC7], 111950402 [APC8], 111964293 [APC8], 111961742 [APC12], 112077198 [APC15]) by phosphorylation.
- sgo1 binds the complex of ppp2r5b group (ppp2r5b, ppp2r5d, ppp2r5eb, ppp2r5ca, 111954381 [PPP2R5], 111954655 [PPP2R5], 111972729 [PPP2R5], 112070452 [PPP2R5], 112072581 [PPP2R5]) + ppp2cb group (ppp2cb, 111960566 [PPP2R1], 111982763 [PPP2R1], 111963815 [PPP2C], 111965999 [PPP2C], 111974279 [PPP2C], 111981188 [PPP2C], 112069371 [PPP2C], 112069675 [PPP2C]).
- The complex of ppp2r5b group + ppp2cb group activates rec8b/112077521 [REC8L].
- The complex of spdya + 111951914 [CDK1]/111978426 [CDK1] activates 111964299 [CDC25C] by phosphorylation.
- cdk2/111965495 [CDK2] activates 111964299 [CDC25C] by phosphorylation.
- calm3a group (calm3a, calm2a, calml4b, calm1a, 111950244 [CALM], 111954258 [CALM], 111960601 [CALM], 111963424 [CALM], 111964166 [CALM], 111972950 [CALM], 111977843 [CALM], 112076507 [CALM]) activates ppp3cca group (ppp3cca, 111950316 [PPP3C], 111954403 [PPP3C], 111958241 [PPP3C], 111960463 [PPP3C], 111961376 [PPP3C], 111964297 [PPP3C], 111980862 [PPP3C], 111960213 [PPP3R], 111978195 [PPP3R], 112078025 [PPP3R]) and camk2d1 group (camk2d1, camk2b1, 111951177 [CAMK2], 111951816 [CAMK2], 111955361 [CAMK2], 111960905 [CAMK2], 111964725 [CAMK2], 111967811 [CAMK2], 111977542 [CAMK2]).
- ppp3cca group activates the complex of anapc1 group + cdc20 by dephosphorylation.
- The complex of anapc1 group + cdc20 inhibits pttg1 and 111961639 [CCNB1]/111963995 [CCNB1]/111969305 [CCNB1] by ubiquitination.
- pttg1 inhibits espl1.
- espl1 inhibits rec8b/112077521 [REC8L].
- camk2d1 group inhibits 111964299 [CDC25C] by phosphorylation.
- The complex of cul1b group (cul1b, 111965561 [RBX1], 111981970 [RBX1], 112072990 [RBX1], 111956716 [CUL1], 111979265 [CUL1], 111980468 [SKP1], 112069674 [SKP1]) + fbxw11a group (fbxw11a, 111950483 [FBXW1_11], 111980848 [FBXW1_11], 112073251 [FBXW1_11]) inhibits fbxo5/111978760 [FBXO5].
- ywhaba group (ywhaba, ywhaqa, ywhag2, ywhah, 111954322 [YWHAB_Q_Z], 111963104 [YWHAB_Q_Z], 111966164 [YWHAB_Q_Z], 111968887 [YWHAB_Q_Z], 111969654 [YWHAB_Q_Z], 111976607 [YWHAB_Q_Z], 111949377 [YWHAE], 111950376 [YWHAE], 111960497 [YWHAE], 111980334 [YWHAE], 111964098 [YWHAG_H], 111980742 [YWHAG_H], 112070312 [YWHAG_H], 112080497 [YWHAG_H]) dissociates from 111964299 [CDC25C].
- mapk12a group (mapk12a, mapk13, mapk14a, 111949493 [P38], 111949504 [P38], 111951416 [P38], 111951418 [P38], 111962512 [P38], 111966845 [P38], 111966852 [P38], 111969695 [P38], 111970954 [P38], 111976670 [P38]) activates 111964299 [CDC25C] by phosphorylation.
- ppp1cab group (ppp1cab, ppp1caa, 111954331 [PPP1C], 111957760 [PPP1C], 111974671 [PPP1C], 112068674 [PPP1C], 112075309 [PPP1C]) activates 111964299 [CDC25C] by dephosphorylation.
- The complex of ccne2 group (ccne2, ccne1, 111959114 [CCNE], 111975101 [CCNE]) + cdk2/111965495 [CDK2] inhibits anapc1 group by phosphorylation.
- The complex of anapc1 group + cdc20 inhibits 111969379 [CCNB2]/112073542 [CCNB2] by ubiquitination.
- The complex of 111951914 [CDK1]/111978426 [CDK1] + 111969379 [CCNB2]/112073542 [CCNB2] activates slka group (slka, 111970264 [SLK], 111979261 [SLK], 112070778 [SLK]), 111964299 [CDC25C] and cpeb1a group by phosphorylation.
- The complex of anapc1 group + cdc20 inhibits 111969379 [CCNB2]/112073542 [CCNB2] and pttg1 by ubiquitination.

[Genes]
- 111949377: 14-3-3 protein epsilon isoform X1 [K06630]
- ywhag2 (111949457): 14-3-3 protein gamma-2 [K16198]
- 111949493: mitogen-activated protein kinase 12 [K04441; EC 2.7.11.24]
- 111949504: mitogen-activated protein kinase 11-like isoform X1 [K04441; EC 2.7.11.24]
- calm3a (111949612): calmodulin [K02183]
- 111950244: calmodulin [K02183]
- 111950300: cytoplasmic polyadenylation element-binding protein [K02602]
- 111950316: serine/threonine-protein phosphatase 2B catalytic subunit alpha isoform isoform X1 [K04348; EC 3.1.3.16]
- 111950376: 14-3-3 protein epsilon isoform X1 [K06630]
- 111950383: androgen receptor [K08557]
- 111950402: cell division cycle protein 23 homolog [K03355]
- 111950483: F-box/WD repeat-containing protein 11 isoform X1 [K03362]
- 111950601: ribosomal protein S6 kinase alpha-3 isoform X1 [K04373; EC 2.7.11.1]
- 111950763: insulin [K04526]
- 111951177: calcium/calmodulin-dependent protein kinase type II subunit alpha isoform X1 [K04515; EC 2.7.11.17]
- 111951416: mitogen-activated protein kinase 12 [K04441; EC 2.7.11.24]
- 111951418: mitogen-activated protein kinase 11 [K04441; EC 2.7.11.24]
- 111951443: insulin-like growth factor 1 [K05459]
- ppp2r5b (111951769): serine/threonine-protein phosphatase 2A 56 kDa regulatory subunit beta isoform isoform X1 [K11584]
- 111951796: cytoplasmic polyadenylation element-binding protein [K02602]
- calm2a (111951811): calmodulin-2 [K02183]
- 111951816: calcium/calmodulin-dependent protein kinase type II subunit gamma-like [K04515; EC 2.7.11.17]
- slka (111951880): STE20-like serine/threonine-protein kinase isoform X1 [K08836; EC 2.7.11.1]
- ppp2r5d (111951887): serine/threonine-protein phosphatase 2A 56 kDa regulatory subunit delta isoform isoform X1 [K11584]
- fbxo5 (111951912): F-box only protein 5 [K10292]
- 111951914: cyclin-dependent kinase 1 isoform X1 [K02087; EC 2.7.11.22, 2.7.11.23]
- mapk12a (111952389): mitogen-activated protein kinase 12 isoform X1 [K04441; EC 2.7.11.24]
- 111952465: adenylate cyclase type 4 [K08044; EC 4.6.1.1]
- 111952526: insulin-like growth factor 1 receptor [K05087; EC 2.7.10.1]
- 111952558: inositol 1,4,5-triphosphate receptor type 2 [K04959]
- mos (111953711): proto-oncogene serine/threonine-protein kinase mos [K04367; EC 2.7.11.1]
- rec8b (111953876): LOW QUALITY PROTEIN: meiotic recombination protein REC8 homolog [K13054]
- 111954243: mitotic checkpoint serine/threonine-protein kinase BUB1 isoform X1 [K02178; EC 2.7.11.1]
- 111954258: calmodulin [K02183]
- 111954322: 14-3-3 protein zeta [K16197]
- 111954331: serine/threonine-protein phosphatase PP1-beta catalytic subunit [K06269; EC 3.1.3.16]
- 111954381: serine/threonine-protein phosphatase 2A 56 kDa regulatory subunit alpha isoform [K11584]
- 111954403: serine/threonine-protein phosphatase 2B catalytic subunit alpha isoform isoform X1 [K04348; EC 3.1.3.16]
- 111954655: serine/threonine-protein phosphatase 2A 56 kDa regulatory subunit gamma isoform isoform X1 [K11584]
- adcy2 (111954801): LOW QUALITY PROTEIN: adenylate cyclase type 2 [K08042; EC 4.6.1.1]
- 111955361: calcium/calmodulin-dependent protein kinase type II subunit delta isoform X1 [K04515; EC 2.7.11.17]
- 111955441: mitotic spindle assembly checkpoint protein MAD2 [K02537]
- 111955524: LOW QUALITY PROTEIN: adenylate cyclase type 2-like [K08042; EC 4.6.1.1]
- sgo1 (111956122): shugoshin-like 1 [K11580]
- 111956716: cullin-1 [K03347]
- adcy8 (111957123): adenylate cyclase type 8 isoform X1 [K08048; EC 4.6.1.1]
- anapc5 (111957366): anaphase-promoting complex subunit 5 [K03352]
- anapc7 (111957698): anaphase-promoting complex subunit 7 [K03354]
- 111957760: serine/threonine-protein phosphatase PP1-gamma catalytic subunit [K06269; EC 3.1.3.16]
- 111958241: serine/threonine-protein phosphatase 2B catalytic subunit gamma isoform isoform X1 [K04348; EC 3.1.3.16]
- 111959114: G1/S-specific cyclin-E1 [K06626]
- 111959500: adenylate cyclase type 5 [K08045; EC 4.6.1.1]
- 111959659: cell division cycle protein 16 homolog isoform X1 [K03353]
- 111960012: mitotic spindle assembly checkpoint protein MAD2 [K02537]
- 111960213: calcineurin subunit B type 1 [K06268]
- camk2d1 (111960283): calcium/calmodulin-dependent protein kinase type II delta 1 chain isoform X1 [K04515; EC 2.7.11.17]
- 111960463: serine/threonine-protein phosphatase 2B catalytic subunit alpha isoform [K04348; EC 3.1.3.16]
- 111960497: 14-3-3 protein epsilon isoform X1 [K06630]
- 111960566: serine/threonine-protein phosphatase 2A 65 kDa regulatory subunit A beta isoform [K03456]
- 111960601: calmodulin [K02183]
- 111960905: calcium/calmodulin-dependent protein kinase type II subunit beta-like [K04515; EC 2.7.11.17]
- 111960994: inositol 1,4,5-triphosphate receptor type 2 [K04959]
- 111961376: serine/threonine-protein phosphatase 2B catalytic subunit gamma isoform isoform X1 [K04348; EC 3.1.3.16]
- ywhaba (111961416): 14-3-3 protein beta/alpha-1 [K16197]
- ywhah (111961526): 14-3-3 protein eta [K16198]
- anapc2 (111961635): anaphase-promoting complex subunit 2 [K03349]
- 111961639: G2/mitotic-specific cyclin-B1 [K05868]
- 111961742: anaphase-promoting complex subunit CDC26 [K03359]
- ppp2cb (111961930): serine/threonine-protein phosphatase 2A catalytic subunit beta isoform [K04382; EC 3.1.3.16]
- cpeb1a (111962064): cytoplasmic polyadenylation element-binding protein [K02602]
- calml4b (111962084): calmodulin-like protein 4 isoform X1 [K02183]
- igf1r (111962390): insulin-like growth factor 1 receptor isoform X1 [K05087; EC 2.7.10.1]
- 111962512: mitogen-activated protein kinase 12 [K04441; EC 2.7.11.24]
- smc1b (111962743): structural maintenance of chromosome 1 [K06636]
- 111963104: 14-3-3 protein beta/alpha-1 [K16197]
- 111963424: calmodulin [K02183]
- 111963815: serine/threonine-protein phosphatase 2A catalytic subunit beta isoform [K04382; EC 3.1.3.16]
- cdc26 (111963923): anaphase-promoting complex subunit CDC26 [K03359]
- 111963995: G2/mitotic-specific cyclin-B1 [K05868]
- 111963997: anaphase-promoting complex subunit 2-like [K03349]
- 111964098: 14-3-3 protein eta [K16198]
- 111964166: calmodulin isoform X1 [K02183]
- 111964289: ribosomal protein S6 kinase alpha-3 [K04373; EC 2.7.11.1]
- 111964293: cell division cycle protein 23 homolog isoform X1 [K03355]
- 111964297: LOW QUALITY PROTEIN: serine/threonine-protein phosphatase 2B catalytic subunit alpha isoform-like [K04348; EC 3.1.3.16]
- 111964299: M-phase inducer phosphatase 1-B isoform X1 [K05867; EC 3.1.3.48]
- 111964725: calcium/calmodulin-dependent protein kinase type II delta 2 chain [K04515; EC 2.7.11.17]
- ccne2 (111965048): G1/S-specific cyclin-E1 [K06626]
- 111965495: cyclin-dependent kinase 2 [K02206; EC 2.7.11.22]
- 111965561: RING-box protein 1-like [K03868; EC 2.3.2.32]
- fbxw11a (111965609): F-box/WD repeat-containing protein 11 isoform X1 [K03362]
- 111965999: serine/threonine-protein phosphatase 2A catalytic subunit alpha isoform [K04382; EC 3.1.3.16]
- 111966130: structural maintenance of chromosome 1 [K06636]
- 111966164: 14-3-3 protein beta/alpha-2 [K16197]
- itpr1 (111966193): inositol 1,4,5-trisphosphate receptor type 1 isoform X1 [K04958]
- mapk13 (111966361): mitogen-activated protein kinase 13 isoform X1 [K04441; EC 2.7.11.24]
- itpr3 (111966445): LOW QUALITY PROTEIN: inositol 1,4,5-trisphosphate receptor type 3 [K04960]
- 111966845: mitogen-activated protein kinase 14A isoform X1 [K04441; EC 2.7.11.24]
- 111966852: mitogen-activated protein kinase 14A [K04441; EC 2.7.11.24]
- espl1 (111966917): separin [K02365; EC 3.4.22.49]
- pttg1 (111967014): securin [K06635]
- 111967220: insulin [K04526]
- 111967811: calcium/calmodulin-dependent protein kinase type II subunit gamma isoform X1 [K04515; EC 2.7.11.17]
- 111968118: ribosomal protein S6 kinase alpha-2 [K04373; EC 2.7.11.1]
- calm1a (111968561): calmodulin [K02183]
- ppp2r5eb (111968652): serine/threonine-protein phosphatase 2A 56 kDa regulatory subunit epsilon isoform [K11584]
- 111968887: 14-3-3 protein zeta [K16197]
- 111968930: ribosomal protein S6 kinase alpha-1 [K04373; EC 2.7.11.1]
- ppp2r5ca (111968941): serine/threonine-protein phosphatase 2A 56 kDa regulatory subunit gamma isoform isoform X1 [K11584]
- spdya (111969185): speedy [K08694]
- ccne1 (111969265): G1/S-specific cyclin-E1 [K06626]
- 111969305: G2/mitotic-specific cyclin-B1 [K05868]
- 111969325: inositol 1,4,5-trisphosphate receptor type 1-like [K04958]
- 111969379: G2/mitotic-specific cyclin-B2 [K21770]
- 111969654: 14-3-3 protein beta/alpha-1 [K16197]
- 111969695: mitogen-activated protein kinase 14A-like [K04441; EC 2.7.11.24]
- 111969857: inositol 1,4,5-trisphosphate receptor type 1-like isoform X1 [K04958]
- 111970151: inositol 1,4,5-trisphosphate receptor type 1 isoform X1 [K04958]
- cdk2 (111970205): cyclin-dependent kinase 2 [K02206; EC 2.7.11.22]
- 111970264: serine/threonine-protein kinase 10-like [K08836; EC 2.7.11.1]
- 111970954: mitogen-activated protein kinase 14A [K04441; EC 2.7.11.24]
- 111971459: LOW QUALITY PROTEIN: mitogen-activated protein kinase 1-like [K04371; EC 2.7.11.24]
- 111972294: cytoplasmic polyadenylation element-binding protein [K02602]
- 111972593: adenylate cyclase type 3-like [K08043; EC 4.6.1.1]
- 111972729: serine/threonine-protein phosphatase 2A 56 kDa regulatory subunit alpha isoform [K11584]
- cul1b (111972868): cullin-1 [K03347]
- 111972950: calmodulin [K02183]
- 111973114: mitotic checkpoint serine/threonine-protein kinase BUB1-like [K02178; EC 2.7.11.1]
- ywhaqa (111973241): 14-3-3 protein zeta [K16197]
- cdc16 (111973294): LOW QUALITY PROTEIN: cell division cycle protein 16 homolog isoform X1 [K03353]
- 111974279: serine/threonine-protein phosphatase 2A catalytic subunit beta isoform [K04382; EC 3.1.3.16]
- 111974474: LOW QUALITY PROTEIN: adenylate cyclase type 2-like [K08047; EC 4.6.1.1]
- 111974498: anaphase-promoting complex subunit 7 [K03354]
- ppp3cca (111974548): serine/threonine-protein phosphatase 2B catalytic subunit gamma isoform isoform X1 [K04348; EC 3.1.3.16]
- camk2b1 (111974573): calcium/calmodulin-dependent protein kinase type II subunit beta isoform X1 [K04515; EC 2.7.11.17]
- 111974671: serine/threonine-protein phosphatase PP1-gamma catalytic subunit [K06269; EC 3.1.3.16]
- 111975101: G1/S-specific cyclin-E1 [K06626]
- 111975567: cytoplasmic polyadenylation element-binding protein [K02602]
- prkacba (111975986): cAMP-dependent protein kinase catalytic subunit beta isoform X1 [K04345; EC 2.7.11.11]
- anapc4 (111975993): LOW QUALITY PROTEIN: anaphase-promoting complex subunit 4 isoform X1 [K03351]
- 111976437: adenylate cyclase type 6 [K08046; EC 4.6.1.1]
- 111976578: adenylate cyclase type 6 [K08046; EC 4.6.1.1]
- 111976607: 14-3-3 protein beta/alpha-2 [K16197]
- 111976670: mitogen-activated protein kinase 12-like isoform X1 [K04441; EC 2.7.11.24]
- mapk14a (111976697): mitogen-activated protein kinase 14A isoform X1 [K04441; EC 2.7.11.24]
- 111976834: LOW QUALITY PROTEIN: inositol 1,4,5-trisphosphate receptor type 3-like [K04960]
- 111977140: structural maintenance of chromosome 1 [K06636]
- 111977149: adenylate cyclase type 5-like isoform X1 [K08045; EC 4.6.1.1]
- mad2l2 (111977165): mitotic spindle assembly checkpoint protein MAD2B [K13728]
- 111977542: calcium/calmodulin-dependent protein kinase type II subunit gamma [K04515; EC 2.7.11.17]
- 111977725: cytoplasmic polyadenylation element-binding protein [K02602]
- anapc1 (111977784): anaphase-promoting complex subunit 1 isoform X1 [K03348]
- 111977843: calmodulin [K02183]
- ppp1cab (111977895): serine/threonine-protein phosphatase alpha-2 isoform [K06269; EC 3.1.3.16]
- 111978195: calcineurin subunit B type 1 [K06268]
- 111978426: cyclin-dependent kinase 1 [K02087; EC 2.7.11.22, 2.7.11.23]
- pkmyt1 (111978480): membrane-associated tyrosine- and threonine-specific cdc2-inhibitory kinase [K06633; EC 2.7.11.1]
- 111978760: F-box only protein 5-like [K10292]
- 111978824: ribosomal protein S6 kinase alpha-2 [K04373; EC 2.7.11.1]
- 111978905: LOW QUALITY PROTEIN: adenylate cyclase type 1-like [K08041; EC 4.6.1.1]
- cdc20 (111979180): cell division cycle protein 20 homolog [K03363]
- 111979261: serine/threonine-protein kinase 10 isoform X2 [K08836; EC 2.7.11.1]
- 111979265: cullin-1 [K03347]
- 111979502: cAMP-dependent protein kinase catalytic subunit beta isoform X1 [K04345; EC 2.7.11.11]
- ppp1caa (111980195): serine/threonine-protein phosphatase alpha-2 isoform [K06269; EC 3.1.3.16]
- 111980334: 14-3-3 protein epsilon isoform X1 [K06630]
- 111980468: S-phase kinase-associated protein 1 [K03094]
- 111980742: 14-3-3 protein gamma-1 [K16198]
- 111980848: F-box/WD repeat-containing protein 11 [K03362]
- 111980862: serine/threonine-protein phosphatase 2B catalytic subunit gamma isoform isoform X1 [K04348; EC 3.1.3.16]
- 111981188: serine/threonine-protein phosphatase 2A catalytic subunit alpha isoform [K04382; EC 3.1.3.16]
- 111981304: insulin [K04526]
- 111981455: CCCH zinc finger protein C3H-4 [K13056]
- cdc27 (111981766): cell division cycle protein 27 homolog [K03350]
- ar (111981940): androgen receptor isoform X1 [K08557]
- 111981957: cytoplasmic polyadenylation element-binding protein [K02602]
- 111981970: RING-box protein 1 [K03868; EC 2.3.2.32]
- mapk3 (111982013): mitogen-activated protein kinase 1 [K04371; EC 2.7.11.24]
- anapc13 (111982152): anaphase-promoting complex subunit 13 [K12456]
- 111982763: LOW QUALITY PROTEIN: serine/threonine-protein phosphatase 2A 65 kDa regulatory subunit A beta isoform-like [K03456]
- 111982846: insulin-like growth factor 1 [K05459]
- 112068674: serine/threonine-protein phosphatase PP1-beta catalytic subunit-like [K06269; EC 3.1.3.16]
- 112069371: serine/threonine-protein phosphatase 2A catalytic subunit alpha isoform-like [K04382; EC 3.1.3.16]
- adcy3a (112069658): adenylate cyclase type 3 isoform X1 [K08043; EC 4.6.1.1]
- 112069674: S-phase kinase-associated protein 1 [K03094]
- 112069675: serine/threonine-protein phosphatase 2A catalytic subunit alpha isoform-like isoform X1 [K04382; EC 3.1.3.16]
- pgr (112070164): progesterone receptor-like [K08556]
- 112070221: LOW QUALITY PROTEIN: adenylate cyclase type 1-like [K08041; EC 4.6.1.1]
- 112070312: 14-3-3 protein gamma-1-like [K16198]
- 112070452: serine/threonine-protein phosphatase 2A 56 kDa regulatory subunit gamma isoform-like isoform X1 [K11584]
- 112070778: serine/threonine-protein kinase 10-like isoform X1 [K08836; EC 2.7.11.1]
- 112071008: androgen receptor-like isoform X1 [K08557]
- anapc15 (112071322): anaphase-promoting complex subunit 15 [K25228]
- 112071492: cAMP-dependent protein kinase catalytic subunit alpha-like [K04345; EC 2.7.11.11]
- 112072581: LOW QUALITY PROTEIN: serine/threonine-protein phosphatase 2A 56 kDa regulatory subunit epsilon isoform-like [K11584]
- 112072990: RING-box protein 1 [K03868; EC 2.3.2.32]
- 112073251: F-box/WD repeat-containing protein 11 isoform X1 [K03362]
- 112073487: cytoplasmic polyadenylation element-binding protein [K02602]
- 112073522: androgen receptor-like [K08557]
- 112073542: G2/mitotic-specific cyclin-B2 [K21770]
- anapc10 (112073561): anaphase-promoting complex subunit 10 [K03357]
- 112074752: adenylate cyclase type 9-like [K08049; EC 4.6.1.1]
- 112075309: serine/threonine-protein phosphatase alpha-2 isoform-like [K06269; EC 3.1.3.16]
- anapc16 (112075465): anaphase-promoting complex subunit 16 [K25229]
- 112076507: LOW QUALITY PROTEIN: calmodulin-like protein 4 [K02183]
- 112076665: cytoplasmic polyadenylation element-binding protein [K02602]
- 112076728: LOW QUALITY PROTEIN: adenylate cyclase type 8-like [K08048; EC 4.6.1.1]
- 112077124: structural maintenance of chromosome 3 (chondroitin sulfate proteoglycan 6) [K06669]
- 112077198: anaphase-promoting complex subunit 15 [K25228]
- 112077218: cAMP-dependent protein kinase catalytic subunit alpha [K04345; EC 2.7.11.11]
- 112077521: meiotic recombination protein REC8, animal type [K13054]
- 112078025: calcineurin subunit B type 1-like [K06268]
- 112079295: cAMP-dependent protein kinase catalytic subunit alpha-like [K04345; EC 2.7.11.11]
- rps6ka1 (112080447): ribosomal protein S6 kinase alpha-1 isoform X1 [K04373; EC 2.7.11.1]
- 112080497: 14-3-3 protein gamma-2-like [K16198]
- anapc11 (112080745): anaphase-promoting complex subunit 11 [K03358]
- aurka (112080942): aurora kinase C-like [K11481; EC 2.7.11.1]

[Compounds on the reference map, across all species]
Calcium cation; Progesterone; 3',5'-Cyclic AMP; D-myo-Inositol 1,4,5-trisphosphate

The pathway described above: Oocyte meiosis - Salvelinus sp. IW2-2015 (Arctic char)
KEGG pathway salp04114
Class: Cellular Processes > Cell growth and death

During meiosis, a single round of DNA replication is followed by two rounds of chromosome segregation, called meiosis I and meiosis II. At meiosis I, homologous chromosomes recombine and then segregate to opposite poles, while the sister chromatids segregate from each other at meoisis II. In vertebrates, immature oocytes are arrested at the PI (prophase of meiosis I). The resumption of meiosis is stimulated by progesterone, which carries the oocyte through two consecutive M-phases (MI and MII) to a second arrest at MII. The key activity driving meiotic progression is the MPF (maturation-promoting factor), a heterodimer of CDC2 (cell division cycle 2 kinase) and cyclin B. In PI-arrested oocytes, MPF is initially inactive and is activated by the dual-specificity CDC25C phosphatase as the result of new synthesis of Mos induced by progesterone. MPF activation mediates the transition from the PI arrest to MI. The subsequent decrease in MPF levels, required to exit from MI into interkinesis, is induced by a negative feedback loop, where CDC2 brings about the activation of the APC (anaphase-promoting complex), which mediates destruction of cyclin B. Re-activation of MPF for MII requires re-accumulation of high levels of cyclin B as well as the inactivation of the APC by newly synthesized Emi2 and other components of the CSF (cytostatic factor), such as cyclin E or high levels of Mos. CSF antagonizes the ubiquitin ligase activity of the APC, preventing cyclin B destruction and meiotic exit until fertilization occurs. Fertilization triggers a transient increase in cytosolic free Ca2+, which leads to CSF inactivation and cyclin B destruction through the APC. Then eggs are released from MII into the first embryonic cell cycle.

[Related pathways]
- MAPK signaling pathway; Ubiquitin mediated proteolysis; Progesterone-mediated oocyte maturation
